TRNA-queuosine biosynthesis in Rugamonas fusca

Class: tRNA modification. Proteins placed by automatic annotation (unreviewed entries).

Member: preQ1 synthase (EC 1.7.1.13). Genes: queF (H3H36_11505, A0A7W2EHE4)
  7-aminomethyl-7-carbaguanine + 2 NADP(+) = 7-cyano-7-carbaguanine + 2 NADPH + 3 H(+) [RHEA:13409]
Member: tRNA-guanosine(34) preQ1 transglycosylase (EC 2.4.2.29). Genes: tgt (H3H36_17245, A0A7W2EJL2)
  7-aminomethyl-7-carbaguanine + guanosine(34) in tRNA = 7-aminomethyl-7-carbaguanosine(34) in tRNA + guanine [RHEA:24104]
Member: S-adenosylmethionine:tRNA ribosyltransferase-isomerase (EC 2.4.99.17). Genes: queA (H3H36_17240, A0A7W2EJW5)
  7-aminomethyl-7-carbaguanosine(34) in tRNA + S-adenosyl-L-methionine = epoxyqueuosine(34) in tRNA + adenine + L-methionine + 2 H(+) [RHEA:32155]
Member: epoxyqueuosine reductase (EC 1.17.99.6). Genes: queG (H3H36_20400, A0A7W2EKS3)
  epoxyqueuosine(34) in tRNA + AH2 = queuosine(34) in tRNA + A + H2O [RHEA:32159]
